A KEGG organism pathway
Organism: Dipodomys merriami (Merriam's kangaroo rat) (Eukaryotes > Animals > Mammals > Rodents)
Genes are placed on KEGG's reference pathway by orthology. The organism may not use every step.
Only part of this genome's gene assignments is listed here.

## Genes
- 138832518: carbonyl reductase 1 [K00079; EC 1.1.1.184, 1.1.1.189, 1.1.1.197]
- 138820565: UDP-glucuronosyltransferase 2A3-like [K00699; EC 2.4.1.17]
- 138820870: UDP-glucuronosyltransferase 2B15-like isoform X1 [K00699; EC 2.4.1.17]
- 138820876: UDP-glucuronosyltransferase 2B15-like [K00699; EC 2.4.1.17]
- 138821019: UDP-glucuronosyltransferase 2B31-like [K00699; EC 2.4.1.17]
- Gsto2 (138808013): (RefSeq) glutathione S-transferase omega-2 [K00799; EC 2.5.1.18]
- Gsto1 (138808024): (RefSeq) glutathione S-transferase omega-1 isoform X1 [K00799; EC 2.5.1.18]
- 138808342: glutathione S-transferase theta-3 [K00799; EC 2.5.1.18]
- 138808343: glutathione S-transferase theta-1-like [K00799; EC 2.5.1.18]
- 138808496: glutathione S-transferase theta-4-like [K00799; EC 2.5.1.18]
- 138816463: glutathione S-transferase Mu 2-like [K00799; EC 2.5.1.18]
- 138816464: glutathione S-transferase Mu 1-like [K00799; EC 2.5.1.18]
- 138816466: glutathione S-transferase Mu 1-like [K00799; EC 2.5.1.18]
- 138816467: glutathione S-transferase Mu 4 isoform X1 [K00799; EC 2.5.1.18]
- 138816468: glutathione S-transferase Mu 2 [K00799; EC 2.5.1.18]
- 138816469: glutathione S-transferase Mu 1-like [K00799; EC 2.5.1.18]
- 138816470: glutathione S-transferase Mu 4-like isoform X1 [K00799; EC 2.5.1.18]
- 138816471: glutathione S-transferase Mu 1-like [K00799; EC 2.5.1.18]
- 138816472: glutathione S-transferase Mu 2 [K00799; EC 2.5.1.18]
- 138816476: glutathione S-transferase Mu 5 [K00799; EC 2.5.1.18]
- Mgst1 (138820113): (RefSeq) microsomal glutathione S-transferase 1 [K00799; EC 2.5.1.18]
- Gsta4 (138823743): (RefSeq) glutathione S-transferase A4 [K00799; EC 2.5.1.18]
- 138823744: glutathione S-transferase A4-like [K00799; EC 2.5.1.18]
- 138823746: glutathione S-transferase A2-like [K00799; EC 2.5.1.18]
- 138823747: glutathione S-transferase A3-like [K00799; EC 2.5.1.18]
- Mgst2 (138826758): (RefSeq) microsomal glutathione S-transferase 2 [K00799; EC 2.5.1.18]
- Mgst3 (138835702): (RefSeq) glutathione S-transferase 3, mitochondrial [K00799; EC 2.5.1.18]
- Ephx1 (138827600): microsomal epoxide hydrolase [K01253; EC 3.3.2.9]
- Hpgds (138826778): prostaglandin-H2 D-isomerase / glutathione transferase [K04097; EC 5.3.99.2, 2.5.1.18]
- 138841911: cytochrome P450 family 1 subfamily A1 [K07408; EC 1.14.14.1]
- Cyp1b1 (138829207): cytochrome P450 family 1 subfamily B1 [K07410; EC 1.14.14.1]
- 138818555: cytochrome P450 2E1-like [K07415; EC 1.14.14.-]
- 138822588: cytochrome P450 2E1 [K07415; EC 1.14.14.-]
- 138812857: sulfotransferase 2A1-like [K11822; EC 2.8.2.14]
- 138812858: sulfotransferase 2A1-like [K11822; EC 2.8.2.14]
- 138814594: sulfotransferase 2A1-like [K11822; EC 2.8.2.14]
- Ptgs2 (138835734): prostaglandin-endoperoxide synthase 2 [K11987; EC 1.14.99.1]
- Gstk1 (138809881): glutathione S-transferase kappa 1 [K13299; EC 2.5.1.18]
- Hsd11b1l (138817528): corticosteroid 11-beta-dehydrogenase isozyme 1 [K15680; EC 1.1.1.146]
- Hsd11b1 (138841091): corticosteroid 11-beta-dehydrogenase isozyme 1 [K15680; EC 1.1.1.146]
- 138818594: glutathione S-transferase P 1-like isoform X1 [K23790; EC 2.5.1.18]
- 138818831: glutathione S-transferase P isoform X1 [K23790; EC 2.5.1.18]

This pathway is Chemical carcinogenesis - DNA adducts - Dipodomys merriami (Merriam's kangaroo rat).
KEGG pathway dmer05204
Class: Human Diseases > Cancer: overview
